One subsystem of EMBL GEMs Yaniella halotolerans DSM 15476, a genome-scale metabolic model of Yaniella halotolerans DSM 15476: 13 reactions and 12 genes.
The model file names no subsystems; reactions are grouped by the subsystem or pathway that their identifiers have in BiGG, VMH, KEGG or MetaCyc, so a group may be only a fragment of its pathway.

1. Alanyl aminopeptidase (cys-gly), EC 3.4.13.18
   Cys-Gly + H2O -> L-Cysteine + Glycine  (cytosol)
   Genes: WP_022871321.1 or WP_040895530.1 or WP_051129686.1

2. Cysteine synthase  Thiosulfate, EC 2.5.1.47, 2.5.1.49, 4.2.99.8
   O-Acetyl-L-serine + Reduced thioredoxin + Thiosulfate <-> Acetate + L-Cysteine + H+ + Sulfite + Oxidized thioredoxin  (cytosol)
   Genes: WP_022870991.1

3. Cysteine desulfurase
   L-Cysteine -> L-Alanine + Sulfur  (cytosol)
   Genes: WP_022871321.1

4. Sulfite reductase  NADPH2, EC 1.8.1.2
   5 H+ + 3 NADPH + Sulfite -> 3 H2O + Hydrogen sulfide + 3 NADP+  (cytosol)
   Genes: WP_022870346.1

5. Cysteine synthase, EC 2.5.1.65
   O-Acetyl-L-serine + Hydrogen sulfide -> Acetate + L-Cysteine + H+  (cytosol)
   Genes: WP_022870425.1 or WP_022870991.1

6. Cysteine synthase, EC 2.5.1.47, 2.5.1.65
   O-Acetyl-L-serine + Hydrogen sulfide -> Acetate + L-Cysteine  (cytosol)
   Genes: WP_022870991.1

7. Sulfate adenyltransferase, EC 2.7.7.4
   ATP + GTP + H2O + Sulfate -> Adenosine 5'-phosphosulfate + GDP + Phosphate + Diphosphate  (cytosol)
   Genes: WP_022871387.1

8. Adenylyl-sulfate kinase, EC 2.7.1.25
   Adenosine 5'-phosphosulfate + ATP -> ADP + H+ + 3'-Phosphoadenylyl sulfate  (cytosol)
   Genes: WP_022869707.1

9. Phosphoadenylyl-sulfate reductase (thioredoxin), EC 1.8.4.8
   3'-Phosphoadenylyl sulfate + Reduced thioredoxin -> 2 H+ + Adenosine 3',5'-bisphosphate + Sulfite + Oxidized thioredoxin  (cytosol)
   Genes: WP_022870195.1 or WP_022871050.1

10. 3',5'-bisphosphate nucleotidase, EC 3.1.3.7
   H2O + Adenosine 3',5'-bisphosphate -> AMP + Phosphate  (cytosol)

11. Serine O-acetyltransferase, EC 2.3.1.30
   Acetyl-CoA + L-Serine <-> O-Acetyl-L-serine + CoA  (cytosol)
   Genes: WP_022870992.1

12. O-acetyl-L-serine sulfhydrylase, EC 2.5.1.47
   O-Acetyl-L-serine + Thiosulfate -> Acetate + S-Sulfo-L-cysteine  (cytosol)
   Genes: WP_022870991.1 or WP_029629521.1

13. S-sulfo-L-cysteine sulfite lyase
   2 Reduced glutathione + S-Sulfo-L-cysteine -> L-Cysteine + Oxidized glutathione + H+ + Sulfite  (cytosol)

Genes: WP_022869707.1, WP_022870991.1, WP_022871321.1, WP_040895530.1, WP_051129686.1, WP_022870425.1, WP_022870195.1, WP_022871050.1, WP_022871387.1, WP_022870992.1, WP_029629521.1, WP_022870346.1

Subsystem: Cysteine Metabolism